Organism: Massilia cavernae. Proteins placed by automatic annotation (unreviewed entries).

Other members. Genes: cobA (D3872_04825, A0A418Y656)

Pathway: siroheme biosynthesis (porphyrin-containing compound metabolism) in Massilia cavernae.
